Organism: Escherichia coli S88. Proteins placed by automatic annotation (unreviewed entries).

Other members. Genes: glgB (ECS88_3830, B7MDR7)

Pathway: glycogen biosynthesis (glycan biosynthesis) in Escherichia coli S88.
